Organism: Legionella oakridgensis ATCC 33761 = DSM 21215. Proteins placed by automatic annotation (unreviewed entries).

Member: phosphogluconate dehydratase (EC 4.2.1.12). Genes: edd (Loa_01754, W0BF59)
  6-phospho-D-gluconate = 2-dehydro-3-deoxy-6-phospho-D-gluconate + H2O [RHEA:17277]

Pathway: Entner-Doudoroff pathway (carbohydrate metabolism) in Legionella oakridgensis ATCC 33761 = DSM 21215.
